Pathway: Nitrogen metabolism - Streptomyces moderatus
KEGG pathway smod00910
Organism: Streptomyces moderatus (Prokaryotes > Bacteria > Actinomycetota > Streptomyces)
Derived from the reference map by orthology, which does not show that the pathway is active here.
Only part of this genome's gene assignments is listed here.
Class: Metabolism > Energy metabolism

[Dissimilatory nitrate reduction, nitrate => ammonia (module M00530, complete in this genome)]
1. Nitrate => Nitrite. Nitrite + Acceptor + H2O <=> Nitrate + Reduced acceptor (R00798, EC 1.7.99.-). Catalysed by assimilatory nitrate reductase electron transfer subunit: POD33_04500; nitrate reductase / nitrite oxidoreductase, beta subunit: narH (POD33_25930); nitrate reductase gamma subunit: narI (POD33_25920). Alternatively: Nitrate + Hydroquinone <=> Nitrite + Quinone + H2O (R09497, EC 1.7.5.1). Catalysed by nitrate reductase / nitrite oxidoreductase, beta subunit: narH; nitrate reductase gamma subunit: narI.
2. Nitrite => Ammonia. Ammonia + 3 NAD+ + 2 H2O <=> Nitrite + 3 NADH + 3 H+ (R00787, EC 1.7.1.15). Catalysed by nitrite reductase (NADH) large subunit: nirB (POD33_04505); nitrite reductase (NADH) small subunit: nirD (POD33_04510).

[Further reactions]
* Ammonia => L-Glutamine. ATP + L-Glutamate + Ammonia <=> ADP + Orthophosphate + L-Glutamine (R00253, EC 6.3.1.2). Catalysed by glutamine synthetase: POD33_34245.
* L-Glutamate <=> Ammonia. L-Glutamate + NAD+ + H2O <=> 2-Oxoglutarate + Ammonia + NADH + H+ (R00243, EC 1.4.1.3). Catalysed by glutamate dehydrogenase (NAD(P)+): POD33_33690.
* L-Glutamate <=> Ammonia. L-Glutamate + NADP+ + H2O <=> 2-Oxoglutarate + Ammonia + NADPH + H+ (R00248, EC 1.4.1.13, 1.4.1.3, 1.4.1.4). Catalysed by glutamate dehydrogenase (NAD(P)+): POD33_33690; glutamate dehydrogenase (NADP+): gdhA (POD33_31250); glutamate synthase (NADPH) large chain: gltB (POD33_01805).
* L-Glutamine => L-Glutamate. 2 L-Glutamate + NADP+ <=> L-Glutamine + 2-Oxoglutarate + NADPH + H+ (R00114, EC 1.4.1.13). Catalysed by glutamate synthase (NADPH) large chain: gltB.

[Modules complete in this genome]
* Dissimilatory nitrate reduction, nitrate => ammonia (M00530)
